Gluconeogenesis in Gordonia soli NBRC 108243

Class: Carbohydrate biosynthesis. Proteins placed by automatic annotation (unreviewed entries).

Member: phosphoenolpyruvate carboxykinase (GTP) (EC 4.1.1.32). Genes: pckG (GS4_06_00580, M0QIE6)
  oxaloacetate + GTP = phosphoenolpyruvate + GDP + CO2 [RHEA:10388]
Member: fructose-bisphosphatase (EC 3.1.3.11). Genes: fbp (GS4_35_00640, M0QPJ5)
  beta-D-fructose 1,6-bisphosphate + H2O = beta-D-fructose 6-phosphate + phosphate [RHEA:11064]
Member: glucose-6-phosphate isomerase (EC 5.3.1.9). Genes: pgi (GS4_14_00490, M0QID9)
  alpha-D-glucose 6-phosphate = beta-D-fructose 6-phosphate [RHEA:11816]
Member: triose-phosphate isomerase (EC 5.3.1.1). Genes: tpiA (GS4_18_00570, M0QJY7)
  D-glyceraldehyde 3-phosphate = dihydroxyacetone phosphate [RHEA:18585]
